One subsystem of EMBL GEMs Malonomonas rubra DSM 5091, a genome-scale metabolic model of Malonomonas rubra DSM 5091: 3 reactions and 1 gene.
The model file names no subsystems; reactions are grouped by the subsystem or pathway that their identifiers have in BiGG, VMH, KEGG or MetaCyc, so a group may be only a fragment of its pathway.

reaction | equation | compartment | EC | gene rule | PMID
L-2,3,4,5-tetrahydrodipicolinate N2-acetyltransferase | Acetyl-CoA + H2O + 2,3,4,5-Tetrahydrodipicolinate => CoA + N-Acetyl-L-2-amino-6-oxopimelate | cytosol | 2.3.1.89 | WP_072905803.1 | -
E N-acetyl-L,L-diaminopimelate aminotransferase | L-Glutamate + N-Acetyl-L-2-amino-6-oxopimelate <=> 2-Oxoglutarate + N6-Acetyl-LL-2,6-diaminoheptanedioate | cytosol | 2.6.1.- | - | -
N-acetyl-L,L-diaminopimelate deacetylase | H2O + N6-Acetyl-LL-2,6-diaminoheptanedioate <=> LL-2,6-Diaminoheptanedioate + Acetate | cytosol | 3.5.1.47 | - | -

Subsystem: Lysine biosynthesis